# Lysosome - Aotus nancymaae (Ma's night monkey)
KEGG pathway anan04142
Organism: Aotus nancymaae (Ma's night monkey) (Eukaryotes > Animals > Mammals > Primates)
The steps and any description are KEGG's general ones. This genome's genes are matched to them by orthology.
Class: Cellular Processes > Transport and catabolism

Lysosomes are membrane-delimited organelles in animal cells serving as the cell's main digestive compartment to which all sorts of macromolecules are delivered for degradation. They contain more than 40 hydrolases in an acidic environment (pH of about 5). After synthesis in the ER, lysosomal enzymes are decorated with mannose-6-phosphate residues, which are recognized by mannose-6-phosphate receptors in the trans-Golgi network. They are packaged into clathrin-coated vesicles and are transported to late endosomes. Substances for digestion are acquired by the lysosomes via a series of processes including endocytosis, phagocytosis, and autophagy.

Genes
PIKFYVE (105712852): (RefSeq) 1-phosphatidylinositol 3-phosphate 5-kinase isoform X3 [K00921; EC 2.7.1.150]
LIPA (105718910): lysosomal acid lipase/cholesteryl ester hydrolase [K01052; EC 3.1.1.13]
PPT2 (105706384): palmitoyl-protein thioesterase [K01074; EC 3.1.2.22]
PPT1 (105707978): palmitoyl-protein thioesterase [K01074; EC 3.1.2.22]
NAGPA (105714326): N-acetylglucosamine-1-phosphodiester alpha-N-acetylglucosaminidase [K01125; EC 3.1.4.45]
GALNS (105726550): N-acetylgalactosamine-6-sulfatase [K01132; EC 3.1.6.4]
ARSA (105706703): arylsulfatase A [K01134; EC 3.1.6.8]
ARSB (105723871): arylsulfatase B [K01135; EC 3.1.6.12]
IDS (105727303): iduronate 2-sulfatase [K01136; EC 3.1.6.13]
GNS (105712007): N-acetylglucosamine-6-sulfatase [K01137; EC 3.1.6.14]
DNASE2 (105705927): deoxyribonuclease II [K01158; EC 3.1.22.1]
DNASE2B (105710278): deoxyribonuclease II [K01158; EC 3.1.22.1]
NEU1 (105706368): sialidase-1 [K01186; EC 3.2.1.18]
GLA (105707835): alpha-galactosidase [K01189; EC 3.2.1.22]
MANBA (105706234): beta-mannosidase [K01192; EC 3.2.1.25]
GUSB (105714942): beta-glucuronidase [K01195; EC 3.2.1.31]
HYAL3 (105727723): hyaluronoglucosaminidase [K01197; EC 3.2.1.35]
HYAL1 (105727726): hyaluronoglucosaminidase [K01197; EC 3.2.1.35]
HYAL2 (105727727): hyaluronoglucosaminidase [K01197; EC 3.2.1.35]
105731980: hyaluronoglucosaminidase [K01197; EC 3.2.1.35]
SPAM1 (105732007): hyaluronoglucosaminidase [K01197; EC 3.2.1.35]
HYAL4 (105732020): hyaluronoglucosaminidase [K01197; EC 3.2.1.35]
GALC (105734098): galactosylceramidase [K01202; EC 3.2.1.46]
135271262: alpha-N-acetylgalactosaminidase-like isoform X1 [K01204; EC 3.2.1.49]
NAGLU (105711250): alpha-N-acetylglucosaminidase [K01205; EC 3.2.1.50]
FUCA1 (105708347): alpha-L-fucosidase [K01206; EC 3.2.1.51]
FUCA2 (105732411): alpha-L-fucosidase [K01206; EC 3.2.1.51]
IDUA (105731853): L-iduronidase [K01217; EC 3.2.1.76]
CTSC (105711919): cathepsin C [K01275; EC 3.4.14.1]
TPP1 (105720311): tripeptidyl-peptidase I [K01279; EC 3.4.14.9]
105727941: cathepsin G [K01319; EC 3.4.21.20]
CTSB (105720712): cathepsin B [K01363; EC 3.4.22.1]
CTSL (105724786): cathepsin L [K01365; EC 3.4.22.15]
CTSH (105732655): cathepsin H [K01366; EC 3.4.22.16]
CTSS (105724216): cathepsin S [K01368; EC 3.4.22.27]
LGMN (105717778): legumain [K01369; EC 3.4.22.34]
CTSK (105724217): cathepsin K [K01371; EC 3.4.22.38]
CTSF (105706468): cathepsin F [K01373; EC 3.4.22.41]
CTSV (105723754): cathepsin V [K01375; EC 3.4.22.43]
CTSD (105719900): cathepsin D [K01379; EC 3.4.23.5]
CTSE (105722004): cathepsin E [K01382; EC 3.4.23.34]
AGA (105728271): N4-(beta-N-acetylglucosaminyl)-L-asparaginase [K01444; EC 3.5.1.26]
SGSH (105717499): N-sulfoglucosamine sulfohydrolase [K01565; EC 3.10.1.1]
ATP6V1H (105710528): V-type H+-transporting ATPase subunit H [K02144]
ATP6V1A (105724990): V-type H+-transporting ATPase subunit A [K02145; EC 7.1.2.2]
ATP6V0D1 (105727986): V-type H+-transporting ATPase subunit d [K02146]
ATP6V0D2 (105730018): V-type H+-transporting ATPase subunit d [K02146]
ATP6V1B2 (105705392): V-type H+-transporting ATPase subunit B [K02147]
ATP6V1B1 (105733312): V-type H+-transporting ATPase subunit B [K02147]
135277197: V-type H+-transporting ATPase subunit B [K02147]
ATP6V1C2 (105707754): V-type H+-transporting ATPase subunit C [K02148]
ATP6V1C1 (105709345): V-type H+-transporting ATPase subunit C [K02148]
105733430: V-type H+-transporting ATPase subunit C [K02148]
135268391: V-type H+-transporting ATPase subunit C [K02148]
ATP6V1D (105707194): V-type H+-transporting ATPase subunit D [K02149]
ATP6V1E1 (105718504): V-type H+-transporting ATPase subunit E [K02150]
ATP6V1E2 (105731822): V-type H+-transporting ATPase subunit E [K02150]
ATP6V1F (105732067): V-type H+-transporting ATPase subunit F [K02151]
ATP6V1G2 (105706398): V-type H+-transporting ATPase subunit G [K02152]
105714941: V-type H+-transporting ATPase subunit G [K02152]
ATP6V1G3 (105722021): V-type H+-transporting ATPase subunit G [K02152]
ATP6V1G1 (105723712): V-type H+-transporting ATPase subunit G [K02152]
105727359: V-type H+-transporting ATPase subunit G [K02152]
105723200: V-type proton ATPase subunit e 1-like [K02153]
ATP6V0E1 (105723251): V-type proton ATPase subunit e 1 [K02153]
110568809: V-type proton ATPase subunit e 1-like [K02153]
ATP6V0A1 (105711174): V-type H+-transporting ATPase subunit a [K02154]
ATP6V0A2 (105713449): V-type H+-transporting ATPase subunit a [K02154]
ATP6V0A4 (105713638): V-type H+-transporting ATPase subunit a [K02154]
TCIRG1 (105717632): V-type H+-transporting ATPase subunit a [K02154]
ATP6V0C (105709829): V-type H+-transporting ATPase 16kDa proteolipid subunit [K02155]
105714732: V-type H+-transporting ATPase 16kDa proteolipid subunit [K02155]
105717178: V-type H+-transporting ATPase 16kDa proteolipid subunit [K02155]
ATP6V0B (105705069): V-type H+-transporting ATPase 21kDa proteolipid subunit [K03661]
ATP6AP1 (105727262): V-type H+-transporting ATPase S1 subunit [K03662]
105726188: ragulator complex protein LAMTOR3 [K04370]
CLTA (105724613): (RefSeq) clathrin light chain A isoform X1 [K04644]
105730771: clathrin light chain A-like isoform X1 [K04644]
135268632: clathrin light chain A-like isoform X1 [K04644]
CLTB (105726812): (RefSeq) clathrin light chain B isoform X1 [K04645]
CLTCL1 (105712128): (RefSeq) clathrin heavy chain 2 isoform X2 [K04646]
CLTC (105712424): (RefSeq) clathrin heavy chain 1 isoform X1 [K04646]
MCOLN1 (105706050): mucolipin 1 [K04992]
MCOLN2 (105710156): mucolipin 2 [K04993]
CLCN7 (105709747): (RefSeq) H(+)/Cl(-) exchange transporter 7 isoform X2 [K05016]
TLR3 (105717557): toll-like receptor 3 [K05401]
TLR7 (105705328): toll-like receptor 7 [K05404]
ABCA2 (135270539): (RefSeq) ATP-binding cassette sub-family A member 2 [K05642]
ABCA5 (105718184): (RefSeq) cholesterol transporter ABCA5 isoform X1 [K05648]
ABCB9 (105713452): (RefSeq) ABC-type oligopeptide transporter ABCB9 [K05656]
PLA2G15 (105706855): lysophospholipase III [K06129; EC 3.1.1.5]
CD63 (105715914): CD63 antigen [K06497]
CD68 (105720800): CD68 antigen [K06501]
LAMP1 (105729764): (RefSeq) lysosome-associated membrane glycoprotein 1 [K06528]
LAMP2 (105733241): (RefSeq) lysosome-associated membrane glycoprotein 2 isoform X1 [K06528]
CD164 (105707443): CD164 antigen [K06546]
IGF2R (105717695): insulin-like growth factor 2 receptor [K06564]
MTOR (105731780): (RefSeq) serine/threonine-protein kinase mTOR [K07203; EC 2.7.11.1]
RPTOR (105717526): (RefSeq) regulatory-associated protein of mTOR isoform X1 [K07204]
RAB7A (105705461): (RefSeq) ras-related protein Rab-7a [K07897; EC 3.6.5.2]
ARL8A (105721929): (RefSeq) ADP-ribosylation factor-like protein 8A [K07955]
ARL8B (105730757): (RefSeq) ADP-ribosylation factor-like protein 8B [K07955]
SLC2A6 (105712209): (RefSeq) solute carrier family 2, facilitated glucose transporter member 6 [K08144]
GNPTAB (105728860): UDP-N-acetylglucosamine-lysosomal-enzyme [K08239; EC 2.7.8.17]
MLST8 (105709736): (RefSeq) target of rapamycin complex subunit LST8 isoform X1 [K08266]
BLOC1S4 (105705196): (RefSeq) biogenesis of lysosome-related organelles complex 1 subunit 4 [K08366]
STX17 (105706893): (RefSeq) syntaxin-17 isoform X1 [K08491]
SNAP29 (105726921): (RefSeq) synaptosomal-associated protein 29 [K08509]
VAMP8 (105731259): (RefSeq) vesicle-associated membrane protein 8 [K08512]
105723883: LOW QUALITY PROTEIN: vesicle-associated membrane protein 7 [K08515]
VAMP7 (105727256): (RefSeq) vesicle-associated membrane protein 7 [K08515]
105723333: napsin-A [K08565; EC 3.4.23.-]
NAPSA (105723339): napsin-A [K08565; EC 3.4.23.-]
CTSZ (105727392): cathepsin X [K08568; EC 3.4.18.1]
CTSW (105724402): cathepsin W [K08569; EC 3.4.22.-]
TFE3 (105730420): transcription factor E3 [K09105]
MITF (105732034): microphthalmia-associated transcription factor [K09455]
GNPTG (105709773): N-acetylglucosamine-1-phosphate transferase, gamma subunit [K10087]
M6PR (105721350): cation-dependent mannose-6-phosphate receptor [K10089]
105722888: toll-like receptor 9 [K10161]
TLR8 (105705304): toll-like receptor 8 [K10170]
HGSNAT (105733487): heparan-alpha-glucosaminide N-acetyltransferase [K10532; EC 2.3.1.78]
TELO2 (105709750): telomere length regulation protein [K11137]
AP2A2 (105719871): (RefSeq) AP-2 complex subunit alpha-2 isoform X1 [K11824]
AP2A1 (105723057): (RefSeq) AP-2 complex subunit alpha-1 isoform X1 [K11824]
AP2B1 (105712395): (RefSeq) AP-2 complex subunit beta isoform X1 [K11825]
AP2M1 (105720667): (RefSeq) AP-2 complex subunit mu [K11826]
AP2S1 (105713137): (RefSeq) AP-2 complex subunit sigma isoform X1 [K11827]
SLC17A5 (105730544): (RefSeq) sialin [K12301]
ENTPD4 (105705370): ectonucleoside triphosphate diphosphohydrolase 4 [K12305; EC 3.6.1.6]
MFSD8 (105731335): (RefSeq) major facilitator superfamily domain-containing protein 8 isoform X1 [K12307]
GLB1 (105705551): beta-galactosidase [K12309; EC 3.2.1.23]
CTBS (105710277): di-N-acetylchitobiase [K12310; EC 3.2.1.-]
105724504: di-N-acetylchitobiase [K12310; EC 3.2.1.-]
MAN2B1 (105706005): lysosomal alpha-mannosidase [K12311; EC 3.2.1.24]
GAA (105717501): lysosomal alpha-glucosidase [K12316; EC 3.2.1.20]
SLC11A1 (105712910): (RefSeq) natural resistance-associated macrophage protein 1 isoform X1 [K12347]
ASAH1 (105705315): acid ceramidase [K12348; EC 3.5.1.23]
SMPD1 (105720326): sphingomyelin phosphodiesterase [K12350; EC 3.1.4.12]
CLN6 (105716599): ceroid-lipofuscinosis neuronal protein 6 [K12359]
CLN8 (105721584): (RefSeq) protein CLN8 [K12360]
CELF6 (105716563): hexosaminidase [K12373; EC 3.2.1.52]
HEXB (105723908): hexosaminidase [K12373; EC 3.2.1.52]
PSAP (105722640): saposin [K12382]
PSAPL1 (105731649): saposin [K12382]
GM2A (105705187): ganglioside GM2 activator [K12383]
SCARB2 (105713339): lysosome membrane protein 2 [K12384]
NPC1 (105712092): (RefSeq) NPC intracellular cholesterol transporter 1 isoform X1 [K12385]
CTNS (105714400): cystinosin [K12386]
LAPTM5 (105708577): lysosomal-associated transmembrane protein 5 isoform X1 [K12387]
SORT1 (105727857): sortilin [K12388]
CLN3 (105725516): battenin [K12389]
CLN5 (105730669): ceroid-lipofuscinosis neuronal protein 5 [K12390]
AP1G1 (105706739): (RefSeq) AP-1 complex subunit gamma-1 [K12391]
AP1G2 (105727422): (RefSeq) AP-1 complex subunit gamma-like 2 isoform X1 [K12391]
105713792: LOW QUALITY PROTEIN: AP-1 complex subunit beta-1-like [K12392]
AP1B1 (105725750): (RefSeq) AP-1 complex subunit beta-1 [K12392]
AP1M2 (105705787): (RefSeq) AP-1 complex subunit mu-2 isoform X1 [K12393]
AP1M1 (105729208): (RefSeq) AP-1 complex subunit mu-1 isoform X2 [K12393]
AP1S2 (105704996): (RefSeq) AP-1 complex subunit sigma-2 isoform X1 [K12394]
AP1S1 (105714873): (RefSeq) AP-1 complex subunit sigma-1A [K12394]
AP1S3 (105712714): (RefSeq) AP-1 complex subunit sigma-3 [K12395]
105723670: AP-1 complex subunit sigma-3 [K12395]
AP3D1 (105705899): (RefSeq) AP-3 complex subunit delta-1 [K12396]
AP3B2 (105715053): (RefSeq) AP-3 complex subunit beta-2 [K12397]
AP3B1 (105723877): (RefSeq) AP-3 complex subunit beta-1 isoform X1 [K12397]
AP3M1 (105722599): (RefSeq) AP-3 complex subunit mu-1 isoform X1 [K12398]
AP3M2 (105733490): (RefSeq) AP-3 complex subunit mu-2 isoform X3 [K12398]
AP3S1 (105714739): (RefSeq) AP-3 complex subunit sigma-1 isoform X2 [K12399]
105733150: AP-3 complex subunit sigma-1-like isoform X2 [K12399]
AP3S2 (110567012): (RefSeq) AP-3 complex subunit sigma-2 isoform X1 [K12399]
AP4E1 (105710102): (RefSeq) AP-4 complex subunit epsilon-1 isoform X2 [K12400]
AP4B1 (105726994): (RefSeq) AP-4 complex subunit beta-1 isoform X1 [K12401]
AP4M1 (105732544): (RefSeq) AP-4 complex subunit mu-1 isoform X1 [K12402]
AP4S1 (105728143): (RefSeq) AP-4 complex subunit sigma-1 isoform X1 [K12403]
GGA3 (105718130): (RefSeq) ADP-ribosylation factor-binding protein GGA3 isoform X1 [K12404]
GGA1 (105721770): (RefSeq) ADP-ribosylation factor-binding protein GGA1 isoform X1 [K12404]
GGA2 (105725599): (RefSeq) ADP-ribosylation factor-binding protein GGA2 isoform X1 [K12404]
CTSA (105727465): (RefSeq) lysosomal protective protein [K13289; EC 3.4.16.5]
NPC2 (105707269): (RefSeq) NPC intracellular cholesterol transporter 2 [K13443]
105728075: NPC intracellular cholesterol transporter 2-like [K13443]
SUMF1 (105709553): formylglycine-generating enzyme [K13444; EC 1.8.3.7]
TPCN2 (105717647): two pore calcium channel protein 2 [K14077]
SLC36A4 (105711922): (RefSeq) neutral amino acid uniporter 4 isoform X1 [K14209]
SLC36A3 (105715958): (RefSeq) proton-coupled amino acid transporter 3 [K14209]
SLC36A1 (105730834): (RefSeq) proton-coupled amino acid transporter 1 isoform X1 [K14209]
SLC36A2 (105734234): (RefSeq) proton-coupled amino acid transporter 2 isoform X2 [K14209]
ACP5 (105706085): tartrate-resistant acid phosphatase type 5 [K14379; EC 3.1.3.2]
ACP2 (105717348): lysosomal acid phosphatase [K14410; EC 3.1.3.2]
SLC15A3 (105718605): (RefSeq) solute carrier family 15 member 3 [K14638]
SLC15A4 (105726438): (RefSeq) solute carrier family 15 member 4 [K14638]
SLC38A9 (105720660): (RefSeq) neutral amino acid transporter 9 isoform X1 [K14995]
SLC29A1 (105714683): (RefSeq) LOW QUALITY PROTEIN: equilibrative nucleoside transporter 1 [K15014]
SLC29A3 (105722643): (RefSeq) equilibrative nucleoside transporter 3 [K15014]
SLC29A2 (105724385): (RefSeq) equilibrative nucleoside transporter 2 isoform X7 [K15014]
TFEB (105714615): transcription factor EB [K15590]
AKT1S1 (105723240): (RefSeq) proline-rich AKT1 substrate 1 [K16184]
RRAGA (105715569): Ras-related GTP-binding protein A/B [K16185]
RRAGB (105733605): Ras-related GTP-binding protein A/B [K16185]
135269661: Ras-related GTP-binding protein A/B [K16185]
RRAGC (105705118): Ras-related GTP-binding protein C/D [K16186]
RRAGD (105711485): Ras-related GTP-binding protein C/D [K16186]
BLOC1S2 (105708275): (RefSeq) biogenesis of lysosome-related organelles complex 1 subunit 2 [K16750]
TPCN1 (105728830): two pore calcium channel protein 1 [K16896]
VPS26B (105714975): (RefSeq) vacuolar protein sorting-associated protein 26B [K18466]
VPS26A (105716671): (RefSeq) vacuolar protein sorting-associated protein 26A [K18466]
135268196: vacuolar protein sorting-associated protein 26A [K18466]
VPS35 (105710696): (RefSeq) vacuolar protein sorting-associated protein 35 [K18468]
AP5B1 (105724413): AP-5 complex subunit beta-1 [K19022]
AP5Z1 (105719496): AP-5 complex subunit zeta-1 [K19025]
SPG11 (105710012): spatacsin [K19026]
ZFYVE26 (105707290): zinc finger FYVE domain-containing protein 26 [K19027]
105713757: lipopolysaccharide-induced tumor necrosis factor-alpha factor [K19363]
LITAF (105717822): lipopolysaccharide-induced tumor necrosis factor-alpha factor [K19363]
VPS13A (105705653): (RefSeq) intermembrane lipid transfer protein VPS13A isoform X1 [K19525]
VPS13C (105710601): (RefSeq) intermembrane lipid transfer protein VPS13C isoform X1 [K19525]
SNAPIN (105733630): (RefSeq) SNARE-associated protein Snapin [K20002]
OSBPL2 (105708890): (RefSeq) oxysterol-binding protein-related protein 2 [K20174]
OSBPL1A (105712084): (RefSeq) oxysterol-binding protein-related protein 1 isoform X1 [K20174]
VPS11 (105729523): (RefSeq) LOW QUALITY PROTEIN: vacuolar protein sorting-associated protein 11 homolog [K20179]
VPS16 (105719312): (RefSeq) vacuolar protein sorting-associated protein 16 homolog isoform X1 [K20180]
VPS18 (105724121): (RefSeq) vacuolar protein sorting-associated protein 18 homolog [K20181]
VPS33A (105734178): (RefSeq) vacuolar protein sorting-associated protein 33A isoform X1 [K20182]
VPS39 (105710073): (RefSeq) vam6/Vps39-like protein isoform X1 [K20183]
VPS41 (105731792): (RefSeq) vacuolar protein sorting-associated protein 41 homolog isoform X3 [K20184]
BLOC1S1 (105715915): (RefSeq) biogenesis of lysosome-related organelles complex 1 subunit 1 [K20185]
BLOC1S3 (105713038): (RefSeq) biogenesis of lysosome-related organelles complex 1 subunit 3 [K20186]
BLOC1S5 (105708705): (RefSeq) biogenesis of lysosome-related organelles complex 1 subunit 5 isoform X1 [K20187]
BLOC1S6 (105710042): (RefSeq) biogenesis of lysosome-related organelles complex 1 subunit 6 isoform X1 [K20188]
DTNBP1 (105733864): (RefSeq) dysbindin isoform X1 [K20189]
LAMTOR1 (105720382): ragulator complex protein LAMTOR1 [K20397]
LAMTOR2 (105715480): ragulator complex protein LAMTOR2 [K20398]
LAMTOR4 (105732567): ragulator complex protein LAMTOR4 [K20399]
DEPTOR (105726852): (RefSeq) DEP domain-containing mTOR-interacting protein [K20402]
TTI1 (105719147): TELO2-interacting protein 1 [K20403]
OSBP (105718578): (RefSeq) oxysterol-binding protein 1 [K20456]
OSBPL6 (105704841): (RefSeq) oxysterol-binding protein-related protein 6 isoform X1 [K20463]
OSBPL3 (105713909): (RefSeq) oxysterol-binding protein-related protein 3 isoform X5 [K20463]
OSBPL7 (105716984): (RefSeq) oxysterol-binding protein-related protein 7 isoform X1 [K20463]
OSBPL5 (105719879): (RefSeq) oxysterol-binding protein-related protein 5 [K20464]
KXD1 (105711022): (RefSeq) kxDL motif-containing protein 1 [K20818]
BORCS5 (105713842): (RefSeq) BLOC-1-related complex subunit 5 isoform X1 [K20819]
135268637: BLOC-1-related complex subunit 5-like [K20819]
BORCS6 (105720831): (RefSeq) BLOC-1-related complex subunit 6 [K20820]
BORCS7 (105708215): (RefSeq) BLOC-1-related complex subunit 7 isoform X2 [K20821]
135273638: BLOC-1-related complex subunit 7-like [K20821]
BORCS8 (105710949): (RefSeq) BLOC-1-related complex subunit 8 isoform X1 [K20822]
SLC11A2 (105709483): (RefSeq) natural resistance-associated macrophage protein 2 isoform X1 [K21398]
FIG4 (105707473): phosphatidylinositol 3,5-bisphosphate 5-phosphatase [K22913; EC 3.1.3.-]
PLEKHM1 (105711320): (RefSeq) pleckstrin homology domain-containing family M member 1 isoform X1 [K23282]
OSTM1 (105709458): (RefSeq) osteopetrosis-associated transmembrane protein 1 [K23863]
DMXL2 (105709948): (RefSeq) dmX-like protein 2 isoform X1 [K24155]
DMXL1 (105714601): (RefSeq) dmX-like protein 1 isoform X1 [K24155]
ROGDI (105714319): protein rogdi [K24628]
WDR7 (105712968): (RefSeq) WD repeat-containing protein 7 isoform X1 [K24738]
TMEM175 (105731858): (RefSeq) endosomal\/lysosomal proton channel TMEM175 isoform X1 [K24915]
NCOA7 (105733341): (RefSeq) nuclear receptor coactivator 7 isoform X1 [K25442]
LYSET (105717786): (RefSeq) lysosomal enzyme trafficking factor isoform X1 [K26747]
135272308: lysosomal enzyme trafficking factor-like [K26747]
GPR155 (105724019): (RefSeq) lysosomal cholesterol signaling protein isoform X1 [K28455]
